Organism: Aspergillus bombycis. Proteins placed by automatic annotation (unreviewed entries).

Sub-pathway: XMP from IMP
Step 1 of 1: IMP dehydrogenase (EC 1.1.1.205). Genes: ABOM_008206 (A0A1F7ZUI3)
  IMP + NAD(+) + H2O = XMP + NADH + H(+) [RHEA:11708]

Pathway: XMP biosynthesis via de novo pathway (purine metabolism) in Aspergillus bombycis.
